Polypeptide chain elongation in Sphingomonas leidyi

Class: Protein biosynthesis. Proteins placed by automatic annotation (unreviewed entries).

Other members. Genes: efp (FHR20_001454, A0A7X5UYH1)
